Gluconeogenesis in Roseicyclus elongatus DSM 19469

Class: Carbohydrate biosynthesis. Proteins placed by automatic annotation (unreviewed entries).

Member: glucose-6-phosphate isomerase (EC 5.3.1.9). Genes: pgi (roselon_03055, W8SS18)
  alpha-D-glucose 6-phosphate = beta-D-fructose 6-phosphate [RHEA:11816]
Member: triose-phosphate isomerase (EC 5.3.1.1). Genes: tpiA (roselon_02617, W8S7P7)
  D-glyceraldehyde 3-phosphate = dihydroxyacetone phosphate [RHEA:18585]
Member: phosphoenolpyruvate carboxykinase (ATP) (EC 4.1.1.49). Genes: pckA (roselon_01510, W8RS00)
  oxaloacetate + ATP = phosphoenolpyruvate + ADP + CO2 [RHEA:18617]
Member: pyruvate carboxylase (EC 6.4.1.1). Genes: roselon_03460 (W8S9N2)
  hydrogencarbonate + pyruvate + ATP = oxaloacetate + ADP + phosphate + H(+) [RHEA:20844]
